Organism: Zea mays M162W
Source: MaizeGDB_E2P2_M162W E2P2 pathway table (computationally predicted pathway/genome database)

Steps:
1. all-trans-lycopene => γ-carotene (EC 5.5.1.19)
   no enzyme is linked to this step in the database
2. γ-carotene => β-carotene (EC 5.5.1.19)
   enzyme: lycopene beta-cyclase, encoded by Zm00033ab189270, Zm00033ab248780

Genes (2): Zm00033ab189270, Zm00033ab248780

Pathway name: β-carotene biosynthesis

Identifier: PWY-5943
Pathway class: C40 Carotenoid Biosynthesis
Evidence in the reference record: computational, experimental
References: PMID 9391170

Summary (from the reference record of this pathway):
General information: Carotenoids with cyclic ends are integral constituents of plants, algae and cyanobacteria photosynthetic reaction centers. Animals, including humans, cannot synthesize carotenoids, although they are an essential source of retinoids and vitamin A. These isoprenoids pigments are lipid-soluble and are involved in a variety of functions including: protection against photooxidative stress through energy-dissipation of excess light absorbed by the antenna pigments; light-harvest for photosynthesis; the prominent lutein, as well as zeaxanthin, are involved in the reduction of cataract and macular degeneration; others are exploited as coloring agents in flowers and fruits to attract pollinators (and in industry as food colorant) and agents of seed dispersal; finally they are precursors for the plant growth hormone abscisic acid and vitamin A (for a succinct review of the applications of carotenoids, see [PMID 15012246]). Carotenoids are C40 isoprenoids which consist of eight isoprene units and can be divided in two major groups: carotene and xanthophylls. Carotenes are linear or cyclized hydrocarbons such as lycopene, α-carotene and β-carotene. Xanthophylls are oxygenated derivatives (epoxy, keto or hydroxyl groups) of carotenes; for example: lutein, zeaxanthin. The carotenoid composition varies from species to species; the concentration and composition of xanthophylls are affected by light intensity and the accumulation of specific carotenoids in fruit and flower chromoplasts is a highly, developmentally regulated process [PMID 12232210, 8485401]. Important carotenoids variations are observed during fruit ripening (for review, see [PMID 10205893]). Higher plant chloroplasts typically accumulate lutein, β-carotene, violaxanthin and neoxanthin in the thylakoid membrane-bound photosystems [PMID 1885603]. β-Carotene is generally found in the reaction center where it plays a critical photoprotective role by quenching triplet chlorophyll and singlet oxygen, and can undergo rapid degradation during photooxidation. Adjacent to the reaction centers, in the core complex proteins, β-carotene and lutein can be found [PMID 1885603, 8444169]. Finally, the surrounding antenna complexes contain xanthophylls (lutein, violaxanthin and neoxanthin) [PMID 1885603, 8444169]. In the chromoplasts of ripening fruits and flower petals, and in the chloroplasts of senescing leaves, the carotenoids are found in membranes or in oil bodies or other structures within the stroma. This pathway: An important branch-point in the biosynthesis of carotenoids lies in the cyclization of the linear, pink all-trans-lycopene into carotenes with all-β-, all-ε- or mixed β and ε rings. The cyclization reactions are catalyzed by lycopene β- or ε-cyclases. These cyclases all share a conserved amino acid sequence signature and bind dinucleotides such as FAD and NADP [PMID 8837512], but otherwise share little resemblance. A single cyclization performed by a lycopene β-cyclase adds a β ring at one end, resulting in γ-carotene. A second cyclization at the other end produces all-trans-β-carotene.
